L-isoleucine biosynthesis in Actinopolyspora saharensis

Class: Amino-acid biosynthesis. Proteins placed by automatic annotation (unreviewed entries).

Sub-pathway: 2-oxobutanoate from pyruvate
Step 1 of 3: (R)-citramalate synthase (EC 2.3.3.21). Genes: SAMN04489718_1921 (A0A1H1D6P3)
  pyruvate + acetyl-CoA + H2O = (3R)-citramalate + CoA + H(+) [RHEA:19045]

Sub-pathway: L-isoleucine from 2-oxobutanoate
Step 1 of 4: acetolactate synthase (EC 2.2.1.6). Genes: SAMN04489718_1927 (A0A1H1D713), SAMN04489718_1926 (A0A1H1D7Q6)
  2 pyruvate + H(+) = (2S)-2-acetolactate + CO2 [RHEA:25249]
Step 2 of 4: ketol-acid reductoisomerase (NADP(+)) (EC 1.1.1.86); ketol-acid reductoisomerase [NAD(P)(+)] (EC 1.1.1.383). Genes: ilvC (SAMN04489718_1925, A0A1H1D7N9)
  (2R)-2,3-dihydroxy-3-methylbutanoate + NADP(+) = (2S)-2-acetolactate + NADPH + H(+) [RHEA:22068]
  (2R,3R)-2,3-dihydroxy-3-methylpentanoate + NADP(+) = (S)-2-ethyl-2-hydroxy-3-oxobutanoate + NADPH + H(+) [RHEA:13493]
Step 3 of 4: dihydroxy-acid dehydratase (EC 4.2.1.9). Genes: ilvD (SAMN04489718_1946, A0A1H1D7X8)
  (2R,3R)-2,3-dihydroxy-3-methylpentanoate = (S)-3-methyl-2-oxopentanoate + H2O [RHEA:27694]
  (2R)-2,3-dihydroxy-3-methylbutanoate = 3-methyl-2-oxobutanoate + H2O [RHEA:24809]
Step 4 of 4: branched-chain-amino-acid transaminase (EC 2.6.1.42). Genes: SAMN04489718_0021 (A0A1H0XUR7)
  L-valine + 2-oxoglutarate = 3-methyl-2-oxobutanoate + L-glutamate [RHEA:24813]
  L-isoleucine + 2-oxoglutarate = (S)-3-methyl-2-oxopentanoate + L-glutamate [RHEA:24801]
  L-leucine + 2-oxoglutarate = 4-methyl-2-oxopentanoate + L-glutamate [RHEA:18321]
